Organism: Secale cereale
Source: MapMan bin assignment (PLAZA 5.0)

Genes assigned to this bin (8):
GWHGASIY007637, GWHGASIY007642, GWHGASIY012596, GWHGASIY012606, GWHGASIY015256, GWHGASIY016681, GWHGASIY017243, GWHGASIY021979

MapMan bin: Protein homeostasis > ubiquitin-proteasome system > ubiquitin-fold protein conjugation > SUMO conjugation (sumoylation) > ubiquitin-fold protein (SUMO)
Identifier: 19.2.2.2.1
Parent bin: Protein homeostasis > ubiquitin-proteasome system > ubiquitin-fold protein conjugation > SUMO conjugation (sumoylation)
